Organism: Saccharomyces cerevisiae

Inferred computationally, by protein orthology, from the curated human pathway; names of forms and residue numbers follow that pathway's proteins.

Steps:

(1) CHEK1 phosphorylates RAD51
Reaction: RAD51 + ATP => p-T309-RAD51 + ADP
Location: nucleoplasm
Catalyst: Homologues of p-S317,S345-CHEK1, protein serine/threonine kinase activity (EC 2.7.11.-)
Where:
  p-T309-RAD51: with O-phospho-L-threonine at 309
  Homologues of p-S317,S345-CHEK1 = any of p-S317,S345-CHEK1 (NPR1), p-S317,S345-CHEK1 (SAT4), p-S317,S345-CHEK1 (KKQ8), p-S317,S345-CHEK1 (HAL5), p-S317,S345-CHEK1 (HRK1), p-S317,S345-CHEK1 (RTK1), p-S317,S345-CHEK1 (PRR2)
  p-S317,S345-CHEK1 (NPR1): with O-phospho-L-serine at 317, O-phospho-L-serine at 345
  p-S317,S345-CHEK1 (SAT4): with O-phospho-L-serine at 317, O-phospho-L-serine at 345
  p-S317,S345-CHEK1 (KKQ8): with O-phospho-L-serine at 317, O-phospho-L-serine at 345
  p-S317,S345-CHEK1 (HAL5): with O-phospho-L-serine at 317, O-phospho-L-serine at 345
  p-S317,S345-CHEK1 (HRK1): with O-phospho-L-serine at 317, O-phospho-L-serine at 345
  p-S317,S345-CHEK1 (RTK1): with O-phospho-L-serine at 317, O-phospho-L-serine at 345
  p-S317,S345-CHEK1 (PRR2): with O-phospho-L-serine at 317, O-phospho-L-serine at 345
References, PMID: 15665856

Members (8): HAL5, HRK1, KKQ8, NPR1, PRR2, RAD51, RTK1, SAT4

These steps make up the pathway: Presynaptic phase of homologous DNA pairing and strand exchange
Reactome R-SCE-5693616

Parent pathway: Homologous DNA Pairing and Strand Exchange

References, PMID: 23149936, 20729832, 15703751, 23810717, 15665856, 20729858, 18317453, 20729859, 11751635